Pathway: Glutathione metabolism - Chondrus crispus (carragheen)
KEGG pathway ccp00480
Organism: Chondrus crispus (carragheen) (Eukaryotes > Plants > Red algae > Florideophyceae)
The steps and any description are KEGG's general ones. This genome's genes are matched to them by orthology.
Only part of this genome's gene assignments is listed here.
Class: Metabolism > Metabolism of other amino acids

Glutathione biosynthesis, glutamate => glutathione (module M00118, partly present)
Step 1: L-Glutamate => gamma-L-Glutamyl-L-cysteine. ATP + L-Glutamate + L-Cysteine <=> ADP + Orthophosphate + gamma-L-Glutamyl-L-cysteine (R00894, EC 6.3.2.2). Catalysed by glutamate---cysteine ligase catalytic subunit: CHC_T00006446001, CHC_T00006447001.
Step 2: gamma-L-Glutamyl-L-cysteine => Glutathione. ATP + gamma-L-Glutamyl-L-cysteine + Glycine <=> ADP + Orthophosphate + Glutathione (R00497, EC 6.3.2.3). Catalysed by glutathione synthase: CHC_T00005227001.

Further reactions
  5-Oxoproline => L-Glutamate. ATP + 5-Oxoproline + 2 H2O <=> ADP + Orthophosphate + L-Glutamate (R00251, EC 3.5.2.9). Catalysed by 5-oxoprolinase (ATP-hydrolysing): CHC_T00008487001.
  NADPH + Glutathione disulfide => NADP+ + Glutathione. 2 Glutathione + NADP+ <=> Glutathione disulfide + NADPH + H+ (R00115, EC 1.8.1.7). Catalysed by glutathione reductase (NADPH): CHC_T00004712001.
  Glutathione => Cys-Gly + L-Glutamate. Glutathione + H2O <=> Cys-Gly + L-Glutamate (R00494, EC 3.4.19.13). Catalysed by gamma-glutamyltranspeptidase / glutathione hydrolase: CHC_T00000071001.
  Cys-Gly => Glycine + L-Cysteine. Cys-Gly + H2O <=> L-Cysteine + Glycine (R00899, EC 3.4.11.1, 3.4.11.2). Catalysed by leucyl aminopeptidase: CHC_T00002840001; aminopeptidase N: CHC_T00002549001.
  Glutathione + L-Amino acid => (5-L-Glutamyl)-L-amino acid + Cys-Gly. Glutathione + L-Amino acid <=> Cys-Gly + (5-L-Glutamyl)-L-amino acid (R01262, EC 2.3.2.2). Catalysed by gamma-glutamyltranspeptidase / glutathione hydrolase: CHC_T00000071001.
  RX + Glutathione => R-S-Glutathione. RX + Glutathione <=> Halide + R-S-Glutathione (R03522, EC 2.5.1.18). Catalysed by glutathione S-transferase: CHC_T00006560001, CHC_T00008331001, CHC_T00009312001; prostaglandin-H2 D-isomerase / glutathione transferase: CHC_T00008274001, CHC_T00008810001, CHC_T00009444001.
  R-S-Glutathione => R-S-Cysteinylglycine + L-Glutamate. R-S-Glutathione + H2O <=> R-S-Cysteinylglycine + L-Glutamate (R03916, EC 2.3.2.2). Catalysed by gamma-glutamyltranspeptidase / glutathione hydrolase: CHC_T00000071001.
  R-S-Cysteinylglycine => S-Substituted L-cysteine + Glycine. R-S-Cysteinylglycine + H2O <=> S-Substituted L-cysteine + Glycine (R04951, EC 3.4.11.1, 3.4.11.2). Catalysed by leucyl aminopeptidase: CHC_T00002840001; aminopeptidase N: CHC_T00002549001.
  Glutathione => Glutathione disulfide. 2 Glutathione + ROOH <=> Glutathione disulfide + H2O + ROH (R12578, EC 1.11.1.27). Catalysed by peroxiredoxin 6: CHC_T00001518001, CHC_T00010097001.
  Tryparedoxin => Tryparedoxin disulfide. 2'-Deoxyribonucleoside diphosphate + Tryparedoxin disulfide + H2O <=> Ribonucleoside diphosphate + Tryparedoxin (R08363, EC 1.17.4.1). Catalysed by ribonucleoside-diphosphate reductase subunit M1: CHC_T00008926001; ribonucleoside-diphosphate reductase subunit M2: CHC_T00008864001.
  Trypanothione => Trypanothione disulfide. 2'-Deoxyribonucleoside diphosphate + Trypanothione disulfide + H2O <=> Ribonucleoside diphosphate + Trypanothione (R08364, EC 1.17.4.1). Catalysed by ribonucleoside-diphosphate reductase subunit M1: CHC_T00008926001; ribonucleoside-diphosphate reductase subunit M2: CHC_T00008864001.
  NADP+ => NADPH. Isocitrate + NADP+ <=> 2-Oxoglutarate + CO2 + NADPH + H+ (R00267, EC 1.1.1.42). Catalysed by isocitrate dehydrogenase: CHC_T00009580001.
  NADP+ => NADPH. 6-Phospho-D-gluconate + NADP+ <=> D-Ribulose 5-phosphate + CO2 + NADPH + H+ (R01528, EC 1.1.1.44). Catalysed by 6-phosphogluconate dehydrogenase: CHC_T00008523001.
  NADP+ => NADPH. beta-D-Glucose 6-phosphate + NADP+ <=> D-Glucono-1,5-lactone 6-phosphate + NADPH + H+ (R02736, EC 1.1.1.363, 1.1.1.49). Catalysed by glucose-6-phosphate 1-dehydrogenase: CHC_T00005901001, CHC_T00010152001.
  Ascorbate => Dehydroascorbate. Ascorbate + Hydrogen peroxide <=> Dehydroascorbate + 2 H2O (R00644, EC 1.11.1.11). Catalysed by L-ascorbate peroxidase: CHC_T00008640001, CHC_T00010024001.
  L-Ornithine => Putrescine. L-Ornithine <=> Putrescine + CO2 (R00670, EC 4.1.1.17). Catalysed by ornithine decarboxylase: CHC_T00010074001.
  Putrescine => Spermidine. S-Adenosylmethioninamine + Putrescine <=> 5'-Methylthioadenosine + Spermidine (R01920, EC 2.5.1.16). Catalysed by spermidine synthase: CHC_T00009140001.
  Cadaverine => Aminopropylcadaverine. S-Adenosylmethioninamine + Cadaverine <=> 5'-Methylthioadenosine + Aminopropylcadaverine (R08359, EC 2.5.1.16). Catalysed by spermidine synthase: CHC_T00009140001.
